Amino acid metabolism > biosynthesis > aspartate family > aspartate-derived amino acids > isoleucine > valine/leucine/isoleucine aminotransferase
Anthoceros agrestis, MapMan bin assignment (PLAZA 5.0)

Identifier: 4.1.2.2.8.6
Parent bin: Amino acid metabolism > biosynthesis > aspartate family > aspartate-derived amino acids > isoleucine

Genes assigned to this bin (2):
- AagrBONN_evm.TU.Sc2ySwM_117.3208
- AagrBONN_evm.TU.Sc2ySwM_117.3524
